EMBL GEMs Staphylococcus microti DSM 22147: Glycolysis / Gluconeogenesis
Organism: Staphylococcus microti DSM 22147
18 reactions and 23 genes.
The model file names no subsystems; reactions are grouped by the subsystem or pathway that their identifiers have in BiGG, VMH, KEGG or MetaCyc, so a group may be only a fragment of its pathway.

1. Enolase (ENO), EC 4.2.1.11
   D-Glycerate 2-phosphate <-> H2O + Phosphoenolpyruvate  (cytosol)
   Genes: WP_044360916.1

2. Pyruvate kinase (PYK), EC 2.7.1.40
   ADP + H+ + Phosphoenolpyruvate -> ATP + Pyruvate  (cytosol)
   Genes: WP_044361481.1

3. L-lactate dehydrogenase (LDH_L), EC 1.1.1.27
   L-Lactate + NAD+ <-> H+ + NADH + Pyruvate  (cytosol)
   Genes: WP_044359709.1 or WP_044361261.1

4. Pyruvate dehydrogenase (PDH), EC 2.3.1.12
   CoA + NAD+ + Pyruvate -> Acetyl-CoA + CO2 + NADH  (cytosol)
   Genes: WP_044361386.1 and WP_044361387.1 and WP_044361388.1

5. Glycine-cleavage complex (GCCc), EC 1.8.1.4
   NAD+ + Dihydrolipolprotein -> H+ + NADH + Lipoylprotein  (cytosol)
   Genes: WP_044358915.1 or WP_044361388.1

6. Phosphoglycerate mutase (PGM), EC 5.4.2.12
   D-Glycerate 2-phosphate <-> 3-Phospho-D-glycerate  (cytosol)
   Genes: WP_044360917.1

7. Phosphoglycerate kinase (PGK), EC 2.7.2.3
   3-Phospho-D-glycerate + ATP <-> 3-Phospho-D-glyceroyl phosphate + ADP  (cytosol)
   Genes: WP_044360919.1

8. Glyceraldehyde-3-phosphate dehydrogenase (GAPD), EC 1.2.1.59
   Glyceraldehyde 3-phosphate + NAD+ + Phosphate <-> 3-Phospho-D-glyceroyl phosphate + H+ + NADH  (cytosol)
   Genes: WP_044360921.1 or WP_044361472.1

9. Fructose-bisphosphate aldolase (FBA), EC 4.1.2.13
   D-Fructose 1,6-bisphosphate <-> Dihydroxyacetone phosphate + Glyceraldehyde 3-phosphate  (cytosol)
   Genes: WP_044359137.1

10. Triose-phosphate isomerase (TPI), EC 5.3.1.1
   Dihydroxyacetone phosphate <-> Glyceraldehyde 3-phosphate  (cytosol)
   Genes: WP_044360918.1

11. Fructose-bisphosphatase (FBP), EC 3.1.3.11
   D-Fructose 1,6-bisphosphate + H2O -> D-Fructose 6-phosphate + Phosphate  (cytosol)
   Genes: WP_044358583.1

12. Phosphofructokinase (PFK), EC 2.7.1.11
   ATP + D-Fructose 6-phosphate -> ADP + D-Fructose 1,6-bisphosphate + H+  (cytosol)
   Genes: WP_044361482.1

13. Glucose-6-phosphate isomerase (PGI), EC 5.3.1.9
   D-Glucose 6-phosphate <-> D-Fructose 6-phosphate  (cytosol)
   Genes: WP_044360505.1

14. Glucose-6-phosphate phosphatase (G6PP), EC 3.1.3.9
   D-Glucose 6-phosphate + H2O -> D-Glucose + Phosphate  (cytosol)
   Genes: WP_044359273.1 or WP_084207636.1

15. Hexokinase (D-glucose:ATP) (HEX1), EC 2.7.1.2
   ATP + D-Glucose -> ADP + D-Glucose 6-phosphate + H+  (cytosol)
   Genes: WP_044358466.1 or WP_044358950.1

16. Glycogen phosphorylase (GLCP)
   Glycogen + Phosphate -> D-Glucose 1-phosphate  (cytosol)

17. Glucose-1-phosphate adenylyltransferase (GLGC), EC 2.7.7.27
   ATP + D-Glucose 1-phosphate + H+ -> ADPglucose + Diphosphate  (cytosol)
   Genes: WP_044360757.1

18. Glycogen synthase (ADPGlc) (GLCS1), EC 2.4.1.21
   ADPglucose -> ADP + Glycogen + H+  (cytosol)
   Genes: WP_044358858.1